MapMan bin: Cell cycle organisation > mitosis and meiosis > sister chromatid separation
Species: Durio zibethinus
Database: MapMan bin assignment (PLAZA 5.0)
Identifier: 13.3.4
Parent bin: Cell cycle organisation > mitosis and meiosis
Child terms with annotated genes: Cell cycle organisation > mitosis and meiosis > sister chromatid separation > cohesin regulator complex (11); Cell cycle organisation > mitosis and meiosis > sister chromatid separation > cohesin loading (4); Cell cycle organisation > mitosis and meiosis > sister chromatid separation > cohesin establishment (12); Cell cycle organisation > mitosis and meiosis > sister chromatid separation > cohesin dissociation (4); Cell cycle organisation > mitosis and meiosis > sister chromatid separation > spindle assembly checkpoint machinery (17); Cell cycle organisation > mitosis and meiosis > sister chromatid separation > meiosis II spindle orientation (2)

Cell cycle organisation > mitosis and meiosis > sister chromatid separation > cohesin regulator complex (11):
Duzib041G0677, Duzib093G1964, Duzib106G0054, Duzib128G0112, Duzib133G0778, Duzib138G0007, Duzib138G0514, Duzib138G0788, Duzib170G1043, Duzib177G1162, Duzib268G0738

Cell cycle organisation > mitosis and meiosis > sister chromatid separation > cohesin loading (4):
Duzib168G0790, Duzib187G1101, Duzib205G1146, Duzib264G0523

Cell cycle organisation > mitosis and meiosis > sister chromatid separation > cohesin establishment (12):
Duzib093G1130, Duzib093G1220, Duzib116G0370, Duzib150G0742, Duzib160G0524, Duzib168G1068, Duzib187G0516, Duzib192G0010, Duzib192G0111, Duzib192G0241, Duzib235G0542, Duzib235G1248

Cell cycle organisation > mitosis and meiosis > sister chromatid separation > cohesin dissociation (4):
- Duzib052G0069
- Duzib150G0085
- Duzib168G1483
- Duzib170G0446

Cell cycle organisation > mitosis and meiosis > sister chromatid separation > spindle assembly checkpoint machinery (17):
Duzib041G0111, Duzib041G0387, Duzib052G0254, Duzib052G1056, Duzib093G0196, Duzib093G0463, Duzib093G2002, Duzib106G1329, Duzib128G1725, Duzib132G0475, Duzib132G0978, Duzib160G0440, Duzib248G0022, Duzib248G1503, Duzib248G1619, Duzib251G0102, Duzib268G1570

Cell cycle organisation > mitosis and meiosis > sister chromatid separation > meiosis II spindle orientation (2):
- Duzib138G1023
- Duzib151G0538
